Target: Abtb3
Organism: Rattus norvegicus (translated from human by orthology)
Identifier: D4AC89

Regulation collected from pathway and interaction resources:
1. A0A0G2JSI8 regulates transcription of Abtb3 [HTRIdb; PMID 20610535]